Organism: Haliangium ochraceum DSM 14365, genome GCF_000024805.1 (Myxococcota); 2 of 3 orthologous groups of one pathway present.

- LipA, Lipoate synthase (COG0320; EC 2.8.1.8): HOCH_RS18175 (WP_233104082.1, 304 aa)
  [[Fe-S] cluster scaffold protein carrying a second [4Fe-4S](2+) cluster] + N(6)-octanoyl-L-lysyl-[protein] + 2 oxidized [2Fe-2S]-[ferredoxin] + 2 S-adenosyl-L-methionine + 4 H(+) = [[Fe-S] cluster scaffold protein] + N(6)-[(R)-dihydrolipoyl]-L-lysyl-[protein] + 4 Fe(3+) + 2 hydrogen sulfide + 2 5'-deoxyadenosine + 2 L-methionine + 2 reduced [2Fe-2S]-[ferredoxin]
- LipB, Lipoate-protein ligase B (COG0321; EC 2.3.1.181): HOCH_RS20535 (WP_012829254.1, 225 aa), HOCH_RS33600 (WP_012831820.1, 212 aa)
  octanoyl-[ACP] + L-lysyl-[protein] = N(6)-octanoyl-L-lysyl-[protein] + holo-[ACP] + H(+)
Not found in this genome: LplA (COG0095)

Pathway or system: Lipoate biosynthesis.
